L-tyrosine biosynthesis in Stenotrophomonas humi

Class: Amino-acid biosynthesis. Proteins placed by automatic annotation (unreviewed entries).

Sub-pathway: (4-hydroxyphenyl)pyruvate from prephenate (NAD(+) route)
Step 1 of 1: prephenate dehydrogenase (EC 1.3.1.12). Genes: ABB26_17755 (A0A0R0C5U2)
  prephenate + NAD(+) = 3-(4-hydroxyphenyl)pyruvate + CO2 + NADH [RHEA:13869]
